Glycine biosynthesis in Actinopolymorpha rutila

Class: Amino-acid biosynthesis. Proteins placed by automatic annotation (unreviewed entries).

Sub-pathway: glycine from L-serine
Step 1 of 1: glycine hydroxymethyltransferase (EC 2.1.2.1). Genes: glyA (F4554_001138, A0A852ZHF9)
  (6R)-5,10-methylene-5,6,7,8-tetrahydrofolate + glycine + H2O = (6S)-5,6,7,8-tetrahydrofolate + L-serine [RHEA:15481]
